Pathway: Valine, leucine and isoleucine degradation - Candidatus Velamenicoccus archaeovorus
KEGG pathway vai00280
Organism: Candidatus Velamenicoccus archaeovorus (Prokaryotes > Bacteria > Omnitrophota > Velamenicoccus)
Projected from a reference pathway through KEGG orthologs, so not all of it need apply to this organism.
Only part of this genome's gene assignments is listed here.
Class: Metabolism > Amino acid metabolism

## Reactions
  L-Leucine <=> 4-Methyl-2-oxopentanoate. L-Leucine + 2-Oxoglutarate <=> 4-Methyl-2-oxopentanoate + L-Glutamate (R01090, EC 2.6.1.42). Catalysed by branched-chain amino acid aminotransferase: BU251_06200, BU251_08115.
  Enzyme N6-(dihydrolipoyl)lysine => Enzyme N6-(lipoyl)lysine. Enzyme N6-(dihydrolipoyl)lysine + NAD+ <=> Enzyme N6-(lipoyl)lysine + NADH + H+ (R07618, EC 1.8.1.4). Catalysed by dihydrolipoyl dehydrogenase: BU251_03265.
  L-Valine <=> 3-Methyl-2-oxobutanoic acid. L-Valine + 2-Oxoglutarate <=> 3-Methyl-2-oxobutanoic acid + L-Glutamate (R01214, EC 2.6.1.42). Catalysed by branched-chain amino acid aminotransferase: BU251_06200, BU251_08115.
  L-Isoleucine <=> (S)-3-Methyl-2-oxopentanoic acid. L-Isoleucine + 2-Oxoglutarate <=> (S)-3-Methyl-2-oxopentanoic acid + L-Glutamate (R02199, EC 2.6.1.42). Catalysed by branched-chain amino acid aminotransferase: BU251_06200, BU251_08115.
